A KEGG organism pathway
Organism: Hungateiclostridiaceae bacterium KB18 (Prokaryotes > Bacteria > Clostridia > unclassified Oscillospiraceae)
Derived from the reference map by orthology, which does not show that the pathway is active here.

[Reaction sequence 1 (genes listed for only part of it)]
Step 1: Phosphoenolpyruvate + D-Erythrose 4-phosphate => 2-Dehydro-3-deoxy-D-arabino-heptonate 7-phosphate. Phosphoenolpyruvate + D-Erythrose 4-phosphate + H2O <=> 2-Dehydro-3-deoxy-D-arabino-heptonate 7-phosphate + Orthophosphate (R01826, EC 2.5.1.54). Catalysed by 3-deoxy-7-phosphoheptulonate synthase: A4V00_09195; 3-deoxy-7-phosphoheptulonate synthase: A4V00_04480.
Step 2: 2-Dehydro-3-deoxy-D-arabino-heptonate 7-phosphate => 3-Dehydroquinate. 2-Dehydro-3-deoxy-D-arabino-heptonate 7-phosphate <=> 3-Dehydroquinate + Orthophosphate (R03083, EC 4.2.3.4). Catalysed by 3-dehydroquinate synthase: A4V00_04470.
Step 3: 3-Dehydroquinate <=> 3-Dehydroshikimate. 3-Dehydroquinate <=> 3-Dehydroshikimate + H2O (R03084, EC 4.2.1.10). Catalysed by 3-dehydroquinate dehydratase I: A4V00_14690.
Step 4: 3-Dehydroshikimate <=> Shikimate. Reaction R02413. No gene is listed for this step.
Step 5: Shikimate => Shikimate 3-phosphate. ATP + Shikimate <=> ADP + Shikimate 3-phosphate (R02412, EC 2.7.1.71). Catalysed by shikimate kinase: A4V00_04485.
Step 6: Shikimate 3-phosphate <=> 5-O-(1-Carboxyvinyl)-3-phosphoshikimate. Phosphoenolpyruvate + Shikimate 3-phosphate <=> Orthophosphate + 5-O-(1-Carboxyvinyl)-3-phosphoshikimate (R03460, EC 2.5.1.19). Catalysed by 3-phosphoshikimate 1-carboxyvinyltransferase: A4V00_11115.
Step 7: 5-O-(1-Carboxyvinyl)-3-phosphoshikimate => Chorismate. 5-O-(1-Carboxyvinyl)-3-phosphoshikimate <=> Chorismate + Orthophosphate (R01714, EC 4.2.3.5). Catalysed by chorismate synthase: A4V00_11120.

[Reaction sequence 2]
Step 1: Chorismate <=> Prephenate (R01715, EC 5.4.99.5). Catalysed by chorismate mutase / prephenate dehydratase: A4V00_11125.
Step 2: Prephenate <=> 3-(4-Hydroxyphenyl)pyruvate. Prephenate + NAD+ <=> 3-(4-Hydroxyphenyl)pyruvate + CO2 + NADH + H+ (R01728, EC 1.3.1.12). Catalysed by prephenate dehydrogenase: A4V00_04475.
Step 3: 3-(4-Hydroxyphenyl)pyruvate <=> L-Tyrosine. L-Tyrosine + 2-Oxoglutarate <=> 3-(4-Hydroxyphenyl)pyruvate + L-Glutamate (R00734, EC 2.6.1.9). Catalysed by histidinol-phosphate aminotransferase: A4V00_16720.

[Further reactions]
Indoleglycerol phosphate <=> L-Tryptophan. L-Serine + Indoleglycerol phosphate <=> L-Tryptophan + D-Glyceraldehyde 3-phosphate + H2O (R02722, EC 4.2.1.20). Catalysed by tryptophan synthase beta chain: A4V00_06185.
Prephenate => Phenylpyruvate. Prephenate <=> Phenylpyruvate + H2O + CO2 (R01373, EC 4.2.1.51). Catalysed by chorismate mutase / prephenate dehydratase: A4V00_11125.
Phenylpyruvate <=> L-Phenylalanine. L-Phenylalanine + 2-Oxoglutarate <=> Phenylpyruvate + L-Glutamate (R00694, EC 2.6.1.9). Catalysed by histidinol-phosphate aminotransferase: A4V00_16720.
L-Arogenate => L-Phenylalanine. L-Arogenate <=> L-Phenylalanine + H2O + CO2 (R00691, EC 4.2.1.51). Catalysed by chorismate mutase / prephenate dehydratase: A4V00_11125.
Indoleglycerol phosphate <=> Indole. Indoleglycerol phosphate <=> Indole + D-Glyceraldehyde 3-phosphate (R02340, EC 4.2.1.20). Catalysed by tryptophan synthase beta chain: A4V00_06185.
Indole => L-Tryptophan. L-Serine + Indole <=> L-Tryptophan + H2O (R00674, EC 4.2.1.20). Catalysed by tryptophan synthase beta chain: A4V00_06185.

The pathway described above: Phenylalanine, tyrosine and tryptophan biosynthesis - Hungateiclostridiaceae bacterium KB18
KEGG pathway ruk00400
Class: Metabolism > Amino acid metabolism
